# One carbon pool by folate - Kothea flammea SH139
KEGG pathway kfm00670
Organism: Kothea flammea SH139
Genes are placed on KEGG's reference pathway by orthology. The organism may not use every step.
Only part of this genome's gene assignments is listed here.
Class: Metabolism > Metabolism of cofactors and vitamins

[Reactions]
* Tetrahydrofolate <=> 5,10-Methylenetetrahydrofolate. [Protein]-S8-aminomethyldihydrolipoyllysine + Tetrahydrofolate <=> Dihydrolipoylprotein + 5,10-Methylenetetrahydrofolate + Ammonia (R04125, EC 2.1.2.10). Catalysed by glycine cleavage system T protein (aminomethyltransferase): gcvT (SH139x_000617).
* 5,10-Methenyltetrahydrofolate => Folinic acid. Folinic acid <=> 5,10-Methenyltetrahydrofolate + H2O (R02300, EC 2.1.2.10). Catalysed by glycine cleavage system T protein (aminomethyltransferase): gcvT.

[Other genes on the map]
* lpdA (SH139x_002904): dihydrolipoyl dehydrogenase [K00382; EC 1.8.1.4]
